One subsystem of KBase model GCF_000025325.1, a genome-scale metabolic model of Haloterrigena turkmenica DSM 5511: 19 reactions and 17 genes.
The model file names no subsystems; reactions are grouped by the subsystem or pathway that their identifiers have in BiGG, VMH, KEGG or MetaCyc, so a group may be only a fragment of its pathway.

reaction | equation | compartment | EC | gene rule | PMID
ATP:shikimate 3-phosphotransferase | ATP + Shikimate <-> ADP + H+ + 3-phosphoshikimate | cytosol | 2.7.1.71 | HTUR_RS24205 | -
Phosphoenolpyruvate:3-phosphoshikimate 5-O-(1-carboxyvinyl)-transferase | Phosphoenolpyruvate + 3-phosphoshikimate <-> Phosphate + 5-O--1-Carboxyvinyl-3-phosphoshikimate | cytosol | 2.5.1.19 | aroA | -
5-O-(1-Carboxyvinyl)-3-phosphoshikimate phosphate-lyase (chorismate-forming) | 5-O--1-Carboxyvinyl-3-phosphoshikimate -> Phosphate + Chorismate | cytosol | 4.2.3.5 | aroC | -
Chorismate pyruvate-lyase (amino-accepting) | L-Glutamine + Chorismate -> Pyruvate + L-Glutamate + H+ + Anthranilate | cytosol | 4.1.3.27 | trpG and trpE | -
N-(5-Phospho-D-ribosyl)anthranilate:pyrophosphate phosphoribosyl-transferase | Anthranilate + PRPP -> PPi + H+ + N-5-phosphoribosyl-anthranilate | cytosol | 2.4.2.18 | trpD and trpD | -
N-(5-Phospho-beta-D-ribosyl)anthranilate ketol-isomerase | N-5-phosphoribosyl-anthranilate <-> 1-(2-carboxyphenylamino)-1-deoxyribulose 5-phosphate | cytosol | 5.3.1.24 | HTUR_RS10535 | -
1-(2-Carboxyphenylamino)-1-deoxy-D-ribulose-5-phosphate carboxy-lyase(cyclizing) | H+ + 1-(2-carboxyphenylamino)-1-deoxyribulose 5-phosphate -> H2O + CO2 + Indoleglycerol phosphate | cytosol | 4.1.1.48 | trpC | -
(1S,2R)-1-C-(indol-3-yl)glycerol 3-phosphate D-glyceraldehyde-3-phosphate-lyase | Indoleglycerol phosphate <-> Glyceraldehyde3-phosphate + indol | cytosol | 4.1.2.8, 4.2.1.20 | trpB and trpA and trpB | -
L-serine hydro-lyase (adding indole; L-tryptophan-forming) | L-Serine + indol -> H2O + L-Tryptophan | cytosol | 4.2.1.122, 4.2.1.20 | trpB and trpA and trpB | -
chorismate pyruvate-lyase (amino-accepting; anthranilate-forming) | NH3 + Chorismate -> H2O + Pyruvate + H+ + Anthranilate | cytosol | 4.1.3.27 | trpG and trpE | -
Chorismate pyruvatemutase | Chorismate -> Prephenate | cytosol | 5.4.99.5 | - | -
Prephenate:NAD+ oxidoreductase(decarboxylating) | NAD + Prephenate -> NADH + CO2 + p-hydroxyphenylpyruvate | cytosol | 1.3.1.12 | HTUR_RS06980 | -
Prephenate:NADP+ oxidoreductase(decarboxylating) | NADP + Prephenate -> NADPH + CO2 + p-hydroxyphenylpyruvate | cytosol | 1.3.1.13 | HTUR_RS06980 | -
prephenate hydro-lyase (decarboxylating; phenylpyruvate-forming) | H+ + Prephenate -> H2O + CO2 + Phenylpyruvate | cytosol | 4.2.1.51, 4.2.1.91 | pheA | -
L-arogenate:2-oxoglutarate aminotransferase | Oxaloacetate + Pretyrosine <-> L-Aspartate + Prephenate | cytosol | 2.6.1.57, 2.6.1.78 | hisC | -
Shikimate:NADP+ 3-oxidoreductase | NADP + Shikimate <-> NADPH + H+ + 3-Dehydroshikimate | cytosol | 1.1.1.25, 1.1.1.282 | HTUR_RS06720 and aroE | -
Phosphoenolpyruvate:D-erythrose-4-phosphate C-(1-carboxyvinyl)transferase (phosphate hydrolysing, 2-carboxy-2-oxoethyl-forming) | H2O + Phosphoenolpyruvate + D-Erythrose4-phosphate -> Phosphate + DAHP | cytosol | 2.5.1.54, 4.1.2.15 | - | -
2-Dehydro-3-deoxy-D-arabino-heptonate 7-phosphate phosphate-lyase (cyclyzing) | DAHP -> Phosphate + 5-Dehydroquinate | cytosol | 4.2.3.4 | HTUR_RS04050 | -
3-Dehydroquinate hydro-lyase | 5-Dehydroquinate -> H2O + 3-Dehydroshikimate | cytosol | 4.2.1.10 | HTUR_RS04065 | -

Subsystem: Phenylalanine, tyrosine and tryptophan biosynthesis